Organism: Sorghum bicolor
Source: MapMan bin assignment (PLAZA 5.0)

Genes assigned to this bin (3):
- LOC8059853 (1,2-dihydroxy-3-keto-5-methylthiopentene dioxygenase homolog 2)
- LOC110431801 (1,2-dihydroxy-3-keto-5-methylthiopentene dioxygenase 4-like)
- LOC8059441 (1,2-dihydroxy-3-keto-5-methylthiopentene dioxygenase 1)

MapMan bin: Amino acid metabolism > biosynthesis > aspartate family > aspartate-derived amino acids > methionine > salvage pathway > acireductone dioxygenase (ARD)
Identifier: 4.1.2.2.6.4.5
Parent bin: Amino acid metabolism > biosynthesis > aspartate family > aspartate-derived amino acids > methionine > salvage pathway
